Organism: Thermotoga neapolitana DSM 4359. Proteins placed by automatic annotation (unreviewed entries).

Other members. Genes: CTN_1260 (B9K903), CTN_1261 (B9K904), CTN_1281 (B9K924)

Pathway: Fe-Mo cofactor biosynthesis (cofactor biosynthesis) in Thermotoga neapolitana DSM 4359.
